Organism: Mus musculus (translated from human by orthology)

Regulation collected from pathway and interaction resources:
- Prmt1 (Protein arginine N-methyltransferase 1) inhibits [this gene product] [SIGNOR; PMID 24726729]
- Ar (Androgen receptor) regulates transcription of [this gene product] [HTRIdb; PMID 20610535]
- Foxp3 (Forkhead box protein P3) regulates transcription of [this gene product] [HTRIdb; PMID 20554955]
- Methylation at Arg25 by Prmt1 [SIGNOR; PMID 24726729]
- Methylation at Arg27 by Prmt1 [SIGNOR; PMID 24726729]
- Phosphorylation at Thr173 by Prkaa1 [PhosphoSite]
- Binding partners, no direction known: Brix1 [HINT, SPIKE; PMID 17353931, 33961781, 17145710]; Ebna1bp2 [HINT, SPIKE; PMID 17353931, 33961781, 17145710]; Rpl36 [HINT, SPIKE; PMID 17353931, 33961781]; Rsl1d1 [HINT, SPIKE; PMID 17353931, 33961781, 17145710]; Trim56 [HINT, SPIKE; PMID 17353931, 33961781, 17145710]

Target: Cnbp
Identifier: P53996
Protein name: CCHC-type zinc finger nucleic acid binding protein